One subsystem of 38626 (GEMsforTrophicLevels), a genome-scale metabolic model of Phascolarctos cinereus: 4120 reactions and 636 genes (part 19 of 20).

- H+ [extracellular] + zinc [extracellular] -> H+ [cytosol] + zinc [cytosol]. HMR_5989, encoded by SLC39A4 or SLC39A10 or SLC39A3 or SLC39A14 or SLC7A6 or SLC39A8 or SLC11A2 or SLC39A6 or SLC39A5 or SLC39A2 or SLC39A1. PMID 14530970.
- zinc [cytosol] -> zinc [extracellular]. HMR_6370, encoded by SLC30A1. PMID 12748859.
- zinc [cytosol] -> zinc [Golgi apparatus]. HMR_9199, encoded by SLC30A6 or SLC30A7.
- H+ [extracellular] + thiamin [extracellular] -> H+ [cytosol] + thiamin [cytosol]. HMR_6059, encoded by SLC19A3 or SLC19A2. PMID 14770311.
- thiamin [cytosol] + H+ [inner mitochondria] -> H+ [mitochondria] + thiamin [mitochondria]. Thiamine Transport in via Proton Symport, Mitochondrial (EC 2.3.1.21), no gene assigned. PMID 12014993.
- ATP [cytosol] + H2O [cytosol] + thiamin [cytosol] -> ADP [cytosol] + H+ [cytosol] + Pi [cytosol] + thiamin [extracellular]. Transport of Thiamine, no gene assigned. PMID 10964259, 8254515.
- thiamin [extracellular] <-> thiamin [cytosol]. Thiamine Transprot (Passive - Red Blood Cell), no gene assigned. PMID 21749716.
- H+ [cytosol] + thiamin [extracellular] <-> H+ [extracellular] + thiamin [cytosol]. Thiamine Transport in via Proton Antiport, encoded by SLC19A3 or SLC19A2.
- noradrenaline [cytosol] <-> noradrenaline [extracellular]. HMR_6241, encoded by LOC110208614 or SLC22A3 or LOC110208613 or SLC29A4. PMID 12883891.
- 2 Na+ [extracellular] + noradrenaline [extracellular] -> 2 Na+ [cytosol] + noradrenaline [cytosol]. HMR_6242, encoded by SLC6A2 or SLC6A3.
- 2 ATP [cytosol] + 2 H2O [cytosol] + 3 noradrenaline [cytosol] -> 2 ADP [cytosol] + 2 H+ [cytosol] + 3 noradrenaline [extracellular] + 2 Pi [cytosol]. HMR_7637, encoded by SLC18A2 or SLC18A1.
- Na+ [extracellular] + noradrenaline [extracellular] -> Na+ [cytosol] + noradrenaline [cytosol]. HMR 9615, encoded by SLC6A2 or SLC6A3.
- ATP [cytosol] + H2O [cytosol] + noradrenaline [cytosol] -> ADP [cytosol] + H+ [cytosol] + noradrenaline [extracellular] + Pi [cytosol]. Secretion of Noradrenaline  via Secretory Vesicle (ATP Driven) (EC 2.7.7.18), encoded by SLC18A2 or SLC18A1. PMID 12827358, 15383652.
- serotonin [cytosol] <-> serotonin [extracellular]. HMR_6243, encoded by LOC110208614 or SLC22A3 or LOC110208613 or SLC29A4. PMID 12883891.
- 2 K+ [cytosol] + 2 Na+ [extracellular] + serotonin [extracellular] -> 2 K+ [extracellular] + 2 Na+ [cytosol] + serotonin [cytosol]. HMR_6244, encoded by SLC6A4.
- H+ [extracellular] + serotonin [extracellular] <-> H+ [cytosol] + serotonin [cytosol]. Serotonin Transport by Ent4, encoded by SLC29A4.
- Na+ [extracellular] + serotonin [extracellular] -> Na+ [cytosol] + serotonin [cytosol]. HMR 9612, no gene assigned.
- LTD4 [cytosol] <-> LTD4 [extracellular]. HMR_6251, no gene assigned. PMID 12883891, 12856180, 11023036, 1554704, 18021224, 4553030, 793184, 8725559, 8781017, 12739169.
- reverse triiodthyronine [cytosol] <-> reverse triiodthyronine [extracellular]. HMR_6257, encoded by SLCO4A1 or ENSPCIG00000009735 or SLCO1C1. PMID 12883891, 12856180, 11023036, 1554704, 18021224, 4553030, 793184, 8725559, 8781017, 12739169.
- deoxyinosine [extracellular] + Na+ [extracellular] -> deoxyinosine [cytosol] + Na+ [cytosol]. HMR_6354, encoded by LOC110223730 or SLC28A3. PMID 12856181, 10772724.
- deoxyinosine [cytosol] -> deoxyinosine [extracellular]. HMR_6369, encoded by ENSPCIG00000006764 or SLC29A2 or SLC29A1. PMID 12838422, 12006583, 14747464, 16595656, 17187757, 17279066, 7479738.
- deoxyinosine [extracellular] + 2 Na+ [extracellular] -> deoxyinosine [cytosol] + 2 Na+ [cytosol]. HMR 6365, encoded by SLC28A3. PMID 12856181.
- ATP [cytosol] + H2O [cytosol] + sulfotaurolithocholate [cytosol] -> ADP [cytosol] + H+ [cytosol] + Pi [cytosol] + sulfotaurolithocholate [extracellular]. HMR_6392, encoded by ABCC1. PMID 17404808.
- Na+ [extracellular] + sulfotaurolithocholate [extracellular] -> Na+ [cytosol] + sulfotaurolithocholate [cytosol]. HMR 9621, encoded by SLC10A6.
- nitrite [cytosol] <-> nitrite [extracellular]. HMR_6991, no gene assigned.
- H+ [extracellular] + nitrite [extracellular] <-> H+ [cytosol] + nitrite [cytosol]. Nitrite Dioxide Transport, Assumed Diffusion, no gene assigned.
- 2 ATP [cytosol] + 2 H2O [cytosol] + 3 histamine [cytosol] -> 2 ADP [cytosol] + 2 H+ [cytosol] + 3 histamine [extracellular] + 2 Pi [cytosol]. HMR_7633, encoded by SLC18A2 or SLC18A1.
- D-aspartate [extracellular] + H+ [extracellular] + K+ [cytosol] + 3 Na+ [extracellular] -> D-aspartate [cytosol] + H+ [cytosol] + K+ [extracellular] + 3 Na+ [cytosol]. HMR_7639, encoded by ENSPCIG00000001222 or SLC1A1 or SLC1A6 or SLC1A3 or SLC1A7 or ENSPCIG00000033347.
- D-aspartate [cytosol] <-> D-aspartate [peroxisome]. HMR_7640, no gene assigned.
- D-aspartate [cytosol] <-> D-aspartate [extracellular]. D-Aspartate Transport, Extracellular, no gene assigned.
- biotin [extracellular] + H+ [extracellular] -> biotin [cytosol] + H+ [cytosol]. HMR_7666, encoded by SLC16A1.
- biotin [cytosol] <-> biotin [nucleus]. HMR_7665, no gene assigned.
- biotin [cytosol] + H+ [cytosol] <-> H+ [mitochondria] + biotin [mitochondria]. Biotin Reversible Transport via Proton Symport, Mitochondria (EC 3.5.1.12), encoded by SLC16A1. PMID 12949353, 15121743, 16011464.
- biotin [cytosol] -> biotin [extracellular]. Release of Biotin Across the Basolatral Membrane, no gene assigned. PMID 1953660, 21749321.
- ATP [cytosol] + biotin [extracellular] + H2O [cytosol] + 2 Na+ [extracellular] -> ADP [cytosol] + biotin [cytosol] + H+ [cytosol] + 2 Na+ [cytosol] + Pi [cytosol]. HMR_7667, encoded by SLC5A6.
- biotin [extracellular] + 2 Na+ [extracellular] -> biotin [cytosol] + 2 Na+ [cytosol]. HMR 9609, encoded by SLC5A6.
- ATP [cytosol] + biotin [extracellular] + H2O [cytosol] + Na+ [extracellular] -> ADP [cytosol] + biotin [cytosol] + H+ [cytosol] + Na+ [cytosol] + Pi [cytosol]. Biotin Transport via Sodium Symport, encoded by SLC5A6. PMID 10329687, 10334869, 12646417, 15561972, 9516450.
- biotin [extracellular] + H+ [cytosol] -> biotin [cytosol] + H+ [extracellular]. Biotin Uptake (Antiport), encoded by SLC19A3. PMID 14770311, 15623830.
- vitamin D3 [cytosol] -> vitamin D3 [extracellular]. HMR_8015, no gene assigned.
- acetone [extracellular] + H+ [extracellular] -> acetone [cytosol] + H+ [cytosol]. HMR_8364, encoded by SLC16A1 or SLC16A7 or SLC16A3.
- acetone [cytosol] + H+ [inner mitochondria] -> acetone [mitochondria] + H+ [mitochondria]. HMR_8365, encoded by SLC16A1.
- acetone [mitochondria] -> acetone [extracellular]. Free Diffusion, no gene assigned. PMID 4358819.
- 2 ATP [cytosol] + 2 H2O [cytosol] + 3 L-metanephrine [cytosol] -> 2 ADP [cytosol] + 2 H+ [cytosol] + 3 L-metanephrine [extracellular] + 2 Pi [cytosol]. HMR_8922, no gene assigned.
- L-metanephrine [extracellular] <-> L-metanephrine [cytosol]. Transport of Metanephrine, no gene assigned. PMID 24870542.
- ATP [cytosol] + H2O [cytosol] + L-metanephrine [cytosol] -> ADP [cytosol] + H+ [cytosol] + L-metanephrine [extracellular] + Pi [cytosol]. Metanephrine Secretion via Secretory Vesicle (ATP Driven) (EC 1.1.1.37), no gene assigned.
- ATP [cytosol] + H2O [cytosol] + phylloquinone [extracellular] -> ADP [cytosol] + H+ [cytosol] + phylloquinone [cytosol] + Pi [cytosol]. HMR_8923, no gene assigned.
- phylloquinone [cytosol] -> phylloquinone [extracellular]. Transport of Vitamin K into Lymph, no gene assigned. PMID 18841274.
- D-proline [extracellular] + H+ [extracellular] -> D-proline [cytosol] + H+ [cytosol]. HMR_8929, encoded by LOC110192849 or LOC110192862 or LOC110192900.
- D-proline [cytosol] + H+ [cytosol] <-> D-proline [lysosome] + H+ [lysosome]. HMR_8928, encoded by LOC110192849 or LOC110192862 or LOC110192900.
- D-proline [cytosol] <-> D-proline [extracellular]. D-Proline Transport, Extracellular, no gene assigned.
- etiocholanolone [cytosol] <-> etiocholanolone [extracellular]. HMR 9178, no gene assigned.
- D-ornithine [cytosol] <-> D-ornithine [extracellular]. HMR 9180, no gene assigned.
- D-ornithine [cytosol] + H+ [extracellular] <-> D-ornithine [extracellular] + H+ [cytosol]. Transport of Ornithine, Extracellular Space, no gene assigned. PMID 12807890.
- creatinine [cytosol] <-> creatinine [extracellular]. HMR_9195, encoded by LOC110208614.
- creatinine [extracellular] + H+ [extracellular] -> creatinine [cytosol] + H+ [cytosol]. HMR 9619, encoded by SLC47A1 or SLC47A2.
- vitamin D3 [cytosol] + H+ [inner mitochondria] -> H+ [mitochondria] + vitamin D3 [mitochondria]. HMR_2116, encoded by FOSL1.
- vitamin D3 [mitochondria] -> vitamin D3 [cytosol]. Vitamin D3 Transport from Mitochondria, no gene assigned.
- vitamin D3 [cytosol] -> vitamin D3 [mitochondria]. Vitamin D3 Transport in Mitochondria, no gene assigned.
- calcitriol [cytosol] <-> calcitriol [mitochondria]. HMR 2127, no gene assigned.
- calcitriol + H+ + NADPH + O2 -> calcitetrol + H2O + NADP+ in the mitochondria. HMR_2141 (EC 1.14.13.126), encoded by CYP24A1.
- 5-aminolevulinate [cytosol] <-> 5-aminolevulinate [mitochondria]. HMR_4743, no gene assigned.
- ATP [mitochondria] + dADP [cytosol] -> ATP [cytosol] + dADP [mitochondria]. HMR_6332, encoded by SLC25A19. PMID 14598172.
- dADP [mitochondria] + dCDP [cytosol] <-> dADP [cytosol] + dCDP [mitochondria]. HMR_7804, encoded by SLC25A19.
- ADP [mitochondria] + dADP [cytosol] -> ADP [cytosol] + dADP [mitochondria]. HMR_6335, encoded by SLC25A19. PMID 14598172.
- dADP [mitochondria] + dGDP [cytosol] <-> dADP [cytosol] + dGDP [mitochondria]. HMR_7806, encoded by SLC25A19.
- dADP [cytosol] + dUDP [mitochondria] <-> dADP [mitochondria] + dUDP [cytosol]. HMR_7812, encoded by SLC25A19.
- dADP [cytosol] + dTDP [mitochondria] <-> dADP [mitochondria] + dTDP [cytosol]. HMR_7820, encoded by SLC25A19.
- dADP [mitochondria] + dUTP [cytosol] -> dADP [cytosol] + dUTP [mitochondria]. HMR_7831, encoded by SLC25A19.
- dADP [mitochondria] + dTTP [cytosol] -> dADP [cytosol] + dTTP [mitochondria]. HMR_7838, encoded by SLC25A19.
- dADP [mitochondria] + dCTP [cytosol] -> dADP [cytosol] + dCTP [mitochondria]. HMR_7844, encoded by SLC25A19.
- dADP [mitochondria] + dGTP [cytosol] -> dADP [cytosol] + dGTP [mitochondria]. HMR_7847, encoded by SLC25A19.
- dADP [mitochondria] + dATP [cytosol] -> dADP [cytosol] + dATP [mitochondria]. HMR_7854, encoded by SLC25A19.
- dTDP [cytosol] + dUDP [mitochondria] <-> dTDP [mitochondria] + dUDP [cytosol]. HMR_7808, encoded by SLC25A19.
- dGDP [cytosol] + dTDP [mitochondria] <-> dGDP [mitochondria] + dTDP [cytosol]. HMR_7818, encoded by SLC25A19.
- dGDP [cytosol] + dUDP [mitochondria] <-> dGDP [mitochondria] + dUDP [cytosol]. HMR_7810, encoded by SLC25A19.
- dCDP [mitochondria] + dGDP [cytosol] <-> dCDP [cytosol] + dGDP [mitochondria]. HMR_7824, encoded by SLC25A19.
- dCDP [cytosol] + dUDP [mitochondria] <-> dCDP [mitochondria] + dUDP [cytosol]. HMR_7814, encoded by SLC25A19.
- dCDP [cytosol] + dTDP [mitochondria] <-> dCDP [mitochondria] + dTDP [cytosol]. HMR_7822, encoded by SLC25A19.
- dATP [cytosol] + dCDP [mitochondria] -> dATP [mitochondria] + dCDP [cytosol]. HMR_7830, encoded by SLC25A19.
- ADP [mitochondria] + dCDP [cytosol] -> ADP [cytosol] + dCDP [mitochondria]. HMR_7825, encoded by SLC25A19.
- dCDP [mitochondria] + dUTP [cytosol] -> dCDP [cytosol] + dUTP [mitochondria]. HMR_7832, encoded by SLC25A19.
- ATP [mitochondria] + dCDP [cytosol] -> ATP [cytosol] + dCDP [mitochondria]. HMR_7826, encoded by SLC25A19.
- dCDP [mitochondria] + dTTP [cytosol] -> dCDP [cytosol] + dTTP [mitochondria]. HMR_7840, encoded by SLC25A19.
- dCDP [mitochondria] + dCTP [cytosol] -> dCDP [cytosol] + dCTP [mitochondria]. HMR_7841, encoded by SLC25A19.
- dCDP [mitochondria] + dGTP [cytosol] -> dCDP [cytosol] + dGTP [mitochondria]. HMR_7852, encoded by SLC25A19.
- ATP [mitochondria] + dTDP [cytosol] -> ATP [cytosol] + dTDP [mitochondria]. HMR_7815, encoded by SLC25A19.
- dTDP [mitochondria] + dUTP [cytosol] -> dTDP [cytosol] + dUTP [mitochondria]. HMR_7827, encoded by SLC25A19.
- ADP [mitochondria] + dTDP [cytosol] -> ADP [cytosol] + dTDP [mitochondria]. HMR_7816, encoded by SLC25A19.
- dTDP [mitochondria] + dTTP [cytosol] -> dTDP [cytosol] + dTTP [mitochondria]. HMR_7836, encoded by SLC25A19.
- dTDP [cytosol] <-> dTDP [nucleus]. HMR_7856, no gene assigned.
- dATP [cytosol] + dTDP [mitochondria] -> dATP [mitochondria] + dTDP [cytosol]. HMR_7848, encoded by SLC25A19.
- dGTP [cytosol] + dTDP [mitochondria] -> dGTP [mitochondria] + dTDP [cytosol]. HMR_7850, encoded by SLC25A19.
- ATP [mitochondria] + dUDP [cytosol] -> ATP [cytosol] + dUDP [mitochondria]. HMR_6334, encoded by SLC25A19. PMID 14598172.
- dUDP [mitochondria] + dUTP [cytosol] -> dUDP [cytosol] + dUTP [mitochondria]. HMR_7828, encoded by SLC25A19.
- ADP [mitochondria] + dUDP [cytosol] -> ADP [cytosol] + dUDP [mitochondria]. HMR_6337, encoded by SLC25A19. PMID 14598172.
- dTTP [cytosol] + dUDP [mitochondria] -> dTTP [mitochondria] + dUDP [cytosol]. HMR_7835, encoded by SLC25A19.
- dUDP [cytosol] <-> dUDP [nucleus]. HMR_7858, no gene assigned.
- dATP [cytosol] + dUDP [mitochondria] -> dATP [mitochondria] + dUDP [cytosol]. HMR_7839, encoded by SLC25A19.
- dCTP [cytosol] + dUDP [mitochondria] -> dCTP [mitochondria] + dUDP [cytosol]. HMR_7842, encoded by SLC25A19.
- dGTP [cytosol] + dUDP [mitochondria] -> dGTP [mitochondria] + dUDP [cytosol]. HMR_7849, encoded by SLC25A19.
- dGDP [mitochondria] + dUTP [cytosol] -> dGDP [cytosol] + dUTP [mitochondria]. HMR_7829, encoded by SLC25A19.
- ATP [mitochondria] + dGDP [cytosol] -> ATP [cytosol] + dGDP [mitochondria]. HMR_6333, encoded by SLC25A19. PMID 14598172.
- dGDP [mitochondria] + dTTP [cytosol] -> dGDP [cytosol] + dTTP [mitochondria]. HMR_7837, encoded by SLC25A19.
- ADP [mitochondria] + dGDP [cytosol] -> ADP [cytosol] + dGDP [mitochondria]. HMR_6336, encoded by SLC25A19. PMID 14598172.
- dCTP [cytosol] + dGDP [mitochondria] -> dCTP [mitochondria] + dGDP [cytosol]. HMR_7843, encoded by SLC25A19.
- dGDP [mitochondria] + dGTP [cytosol] -> dGDP [cytosol] + dGTP [mitochondria]. HMR_7851, encoded by SLC25A19.
- dATP [cytosol] + dGDP [mitochondria] -> dATP [mitochondria] + dGDP [cytosol]. HMR_7853, encoded by SLC25A19.
- leukotriene B4 [cytosol] <-> leukotriene B4 [peroxisome]. HMR 1104, no gene assigned.
- leukotriene E4 [cytosol] -> leukotriene E4 [peroxisome]. HMR_1286, no gene assigned.
- D-ornithine [cytosol] <-> D-ornithine [peroxisome]. HMR 9179, no gene assigned.
- D-ornithine [peroxisome] + H+ [cytosol] <-> D-ornithine [cytosol] + H+ [peroxisome]. Transport of Ornithine, Peroxisomal, no gene assigned. PMID 12807890.
- leukotriene E4 [cytosol] <-> leukotriene E4 [nucleus]. HMR_1089, no gene assigned.
- leukotriene A4 [cytosol] <-> leukotriene A4 [nucleus]. HMR_1094, no gene assigned.
- N-acetylneuraminate [cytosol] <-> N-acetylneuraminate [nucleus]. HMR_5424, no gene assigned.
- PI pool [cytosol] <-> PI pool [nucleus]. HMR_8828, no gene assigned.
- GMP [cytosol] <-> GMP [nucleus]. HMR_8894, no gene assigned.
- H+ [cytosol] + N-acetylneuraminate [cytosol] <-> H+ [lysosome] + N-acetylneuraminate [lysosome]. HMR_7196, encoded by SLC17A5.
- GMP [cytosol] <-> GMP [lysosome]. HMR 7727, no gene assigned.
- PI pool [cytosol] <-> PI pool [Golgi apparatus]. HMR_6577, no gene assigned.
- GMP [cytosol] <-> GMP [Golgi apparatus]. HMR_7331, no gene assigned.
- GDP-L-fucose [cytosol] + GMP [Golgi apparatus] <-> GDP-L-fucose [Golgi apparatus] + GMP [cytosol]. HMR_7733, encoded by SLC35C1.
- thromboxane B2 [cytosol] <-> thromboxane B2 [endoplasmic reticulum]. Transport of Thromboxane B2, no gene assigned.
- 7alpha-hydroxycholest-4-en-3-one [cytosol] <-> 7alpha-hydroxycholest-4-en-3-one [endoplasmic reticulum]. HMR_1672, no gene assigned. PMID 12543708.
- 7alpha-hydroxycholest-4-en-3-one [endoplasmic reticulum] + ATP [endoplasmic reticulum] + H2O [endoplasmic reticulum] -> 7alpha-hydroxycholest-4-en-3-one [cytosol] + ADP [endoplasmic reticulum] + H+ [endoplasmic reticulum] + Pi [endoplasmic reticulum]. Active Transport, no gene assigned. PMID 12543708.
- 7alpha-hydroxycholest-4-en-3-one [cytosol] + ATP [cytosol] + H2O [cytosol] -> ADP [cytosol] + H+ [cytosol] + Pi [cytosol] + 7alpha-hydroxycholest-4-en-3-one [extracellular]. Transport of 7Alpha-Hydroxycholest-4-En-3-One, Active Transport, encoded by ABCC11 or ABCB11. PMID 19498215.
- 7alpha-hydroxycholest-4-en-3-one [cytosol] + Na+ [cytosol] <-> Na+ [extracellular] + 7alpha-hydroxycholest-4-en-3-one [extracellular]. Transport of 7Alpha-Hydroxycholest-4-En-3-One, Sodium Symport, encoded by SLC10A1. PMID 19498215.
- apoB100 [cytosol] -> apoB100 [endoplasmic reticulum]. HMR_5203, no gene assigned. PMID 12006608.
- apoC1 [cytosol] -> apoC1 [endoplasmic reticulum]. HMR_5207, no gene assigned. PMID 12006608.
- apoC2 [cytosol] -> apoC2 [endoplasmic reticulum]. HMR_5209, no gene assigned. PMID 12006608.
- apoC3 [cytosol] -> apoC3 [endoplasmic reticulum]. HMR_5210, no gene assigned. PMID 12006608.
- apoE [cytosol] -> apoE [endoplasmic reticulum]. HMR_5211, no gene assigned. PMID 12006608.
- LTD4 [cytosol] <-> LTD4 [endoplasmic reticulum]. HMR_8553, no gene assigned.
- leukotriene A4 [cytosol] <-> leukotriene A4 [endoplasmic reticulum]. HMR_8914, no gene assigned.
- leukotriene B4 [cytosol] <-> leukotriene B4 [endoplasmic reticulum]. HMR_8915, no gene assigned.
- etiocholanolone [cytosol] <-> etiocholanolone [endoplasmic reticulum]. HMR 9177, no gene assigned.
- ATP [cytosol] + etiocholanolone [endoplasmic reticulum] + H2O [cytosol] -> ADP [cytosol] + etiocholanolone [cytosol] + H+ [cytosol] + Pi [cytosol]. Transport of 3Alpha-Hydroxy-5Beta-Androstan-17-One, Endoplasmatic Reticulum, no gene assigned. PMID 15290871.
- ATP [cytosol] + etiocholanolone [cytosol] + H2O [cytosol] -> ADP [cytosol] + etiocholanolone [extracellular] + H+ [cytosol] + Pi [cytosol]. Transport of 3Alpha-Hydroxy-5Beta-Androstan-17-One, Extracellular, encoded by ENSPCIG00000006732. PMID 15290871.
- ATP [cytosol] + H2O [cytosol] + histamine [cytosol] -> ADP [cytosol] + H+ [cytosol] + histamine [extracellular] + Pi [cytosol]. Histamine Secretion via Secretory Vesicle (ATP Driven) (EC 2.7.1.1), encoded by SLC18A2 or SLC18A1. PMID 12827358, 15383652.
- Pristanoyl Coenzyme A [peroxisome] <-> Pristanoyl Coenzyme A [cytosol]. Transport of Pristanoyl Coenzyme A, Peroxisomal, no gene assigned.
- ATP [cytosol] + H2O [cytosol] + Pristanoyl Coenzyme A [cytosol] -> ADP [cytosol] + H+ [cytosol] + Pi [cytosol] + Pristanoyl Coenzyme A [peroxisome]. Transport of Pristanoylcoa from Cytosol to Peroxisomes., encoded by ABCD3. PMID 11356164.
- PS-LD pool [cytosol] <-> PS-LD pool [Golgi apparatus]. Phosphatidylserine Scramblase, no gene assigned. PMID 10856717.
- ATP [cytosol] + H2O [cytosol] + PS-LD pool [extracellular] -> ADP [cytosol] + H+ [cytosol] + Pi [cytosol] + PS-LD pool [cytosol]. Phosphatidylserine Flippase, encoded by ATP10A or ATP8A1. PMID 10198212, 10856717, 11353404.
- ATP [cytosol] + H2O [cytosol] + PS-LD pool [cytosol] -> ADP [cytosol] + H+ [cytosol] + Pi [cytosol] + PS-LD pool [mitochondria]. Phosphatidylserine Flippase, encoded by ATP10A or ATP8A1. PMID 10198212, 10856717, 11353404.
- PS-LD pool [extracellular] <-> PS-LD pool [cytosol]. Transport of Phosphatidylserine (EC 2.7.8.8), no gene assigned.
- ATP [cytosol] + H2O [cytosol] + PS-LD pool [cytosol] -> ADP [cytosol] + H+ [cytosol] + Pi [cytosol] + PS-LD pool [extracellular]. Phosphatidylserine Transport by ABCa1, encoded by ENSPCIG00000030349 or ENSPCIG00000037339.
- cholesterol-ester pool [extracellular] <-> cholesterol-ester pool [cytosol]. Cholesterol Ester Transporter, no gene assigned. PMID 12840657.
- cholesterol-ester pool [cytosol] -> cholesterol-ester pool [extracellular]. Transport of Cholesterol Ester, no gene assigned.
- cobamide-coenzyme [cytosol] -> cobamide-coenzyme [extracellular]. Release of B12 by SIMPle Diffusion, no gene assigned.
- cobamide-coenzyme [extracellular] -> cobamide-coenzyme [cytosol]. Transport of Adenosylcobalamin into the Intestine, encoded by CBLIF and ENSPCIG00000021019.
- H+ [extracellular] + Glycylproline [extracellular] -> H+ [cytosol] + Glycylproline [cytosol]. Transport of Glycylproline by the Apical Pept1 Amino Acid Transporters, encoded by SLC15A1. PMID 7858848, 14965252, 14977407, 10330047.
- Glycylproline [cytosol] <-> Glycylproline [extracellular]. Transport of Glycylproline, no gene assigned. PMID 24870542.
- H+ [extracellular] + Leucylleucine [extracellular] -> H+ [cytosol] + Leucylleucine [cytosol]. Transport of Leucylleucine by the Apical Pept1 Amino Acid Transporters, encoded by SLC15A1. PMID 7858848, 14965252, 14977407, 10330047.
- Leucylleucine [cytosol] <-> Leucylleucine [extracellular]. Transport of Leucylleucine, Reversible, no gene assigned. PMID 24870542.
- H+ [extracellular] + L-Prolinylglycine [extracellular] -> H+ [cytosol] + L-Prolinylglycine [cytosol]. Transport of Prolylglycine by the Apical Pept1 Amino Acid Transporters, encoded by SLC15A1. PMID 7858848, 14965252, 14977407, 10330047.
- L-Prolinylglycine [cytosol] <-> L-Prolinylglycine [extracellular]. Transport of Prolylglycine, no gene assigned. PMID 24870542.
- calcitriol [cytosol] -> calcitriol [nucleus]. Tanslocation of 1-Alpha, 25-Dihydroxyvitamin D3 to Nucleus, no gene assigned. PMID 16374421.
- ATP [cytosol] + H2O [cytosol] + retinal [extracellular] -> ADP [cytosol] + H+ [cytosol] + Pi [cytosol] + retinal [cytosol]. Vitamin Transport by ABCa4, encoded by ENSPCIG00000019811 or ENSPCIG00000033923.
- retinal [cytosol] <-> retinal [extracellular]. Transport of Retinal, no gene assigned. PMID 24870542.
- Na+ [cytosol] + O-propanoylcarnitine [cytosol] -> Na+ [extracellular] + O-propanoylcarnitine [extracellular]. Transport of O-Propanoylcarnitine, encoded by LOC110211701.
- O-propanoylcarnitine [cytosol] <-> O-propanoylcarnitine [extracellular]. Transport of O-Propanoylcarnitine, Sodium Symport, no gene assigned.
- O-propanoylcarnitine [extracellular] <-> O-propanoylcarnitine [cytosol]. Transport of O-Propanoylcarnitine, no gene assigned.
- (6Z,9Z)-octadecadienoylcarnitine [cytosol] + Na+ [cytosol] -> Na+ [extracellular] + (6Z,9Z)-octadecadienoylcarnitine [extracellular]. Transport of 6Z,9Z-Octadecadienoylcarnitine, encoded by LOC110211701.
- (6Z,9Z)-octadecadienoylcarnitine [extracellular] <-> (6Z,9Z)-octadecadienoylcarnitine [cytosol]. Transport of 6Z,9Z-Octadecadienoylcarnitine, no gene assigned.
- Na+ [cytosol] + octadecenoylcarnitine(5) [cytosol] -> Na+ [extracellular] + octadecenoylcarnitine(5) [extracellular]. Transport of L-Oleoylcarnitine, encoded by LOC110211701.
- octadecenoylcarnitine(5) [extracellular] <-> octadecenoylcarnitine(5) [cytosol]. Transport of L-Oleoylcarnitine, no gene assigned.
- Na+ [cytosol] + stearoylcarnitine [cytosol] -> Na+ [extracellular] + stearoylcarnitine [extracellular]. Transport of O-Octadecanoyl-R-Carnitine, encoded by LOC110211701.
- stearoylcarnitine [extracellular] <-> stearoylcarnitine [cytosol]. Transport of O-Octadecanoyl-R-Carnitine, no gene assigned.
- Na+ [cytosol] + palmitoleoyl-carnitine [cytosol] -> Na+ [extracellular] + palmitoleoyl-carnitine [extracellular]. Transport of Palmitoleoyl-Carnitine, encoded by LOC110211701.
- palmitoleoyl-carnitine [extracellular] <-> palmitoleoyl-carnitine [cytosol]. Transport of Palmitoleoyl-Carnitine, no gene assigned.
- (9E)-octadecenoylcarnitine [cytosol] + Na+ [cytosol] <-> Na+ [extracellular] + (9E)-octadecenoylcarnitine [extracellular]. Transport of Elaidic Carnitine, Sodium Symport (EC 3.1.1.4), no gene assigned.
- (9E)-octadecenoylcarnitine [cytosol] <-> (9E)-octadecenoylcarnitine [extracellular]. Transport of Elaidic Carnitine by Diffusion, no gene assigned.
- (9E)-octadecenoylcarnitine [extracellular] <-> (9E)-octadecenoylcarnitine [cytosol]. Transport of Elaidic Carnitine, no gene assigned.
- Na+ [cytosol] + tetradecenoylcarnitine(5) [cytosol] <-> Na+ [extracellular] + tetradecenoylcarnitine(5) [extracellular]. Transport of Tetradecanoyl Carnitine, Sodium Symport (EC 3.1.1.4), no gene assigned.
- tetradecenoylcarnitine(5) [extracellular] <-> tetradecenoylcarnitine(5) [cytosol]. Transport of Tetradecanoyl Carnitine, no gene assigned.
- 12(S)-HPETE [cytosol] + ATP [cytosol] + H2O [cytosol] -> 12(S)-HPETE [extracellular] + ADP [cytosol] + H+ [cytosol] + Pi [cytosol]. Transport of 12-Hydroperoxyeicosa-5, 8, 10, 14-Tetraenoate, by FATP (EC 3.1.1.4), no gene assigned. PMID 9831619, 5555776, 23104810.
- 12(S)-HPETE [extracellular] -> 12(S)-HPETE [cytosol]. Transport of 12-Hydroperoxyeicosa-5, 8, 10, 14-Tetraenoate, by Diffusion, no gene assigned. PMID 17494091, 17164132, 8593700.
- 15(S)-HPETE [cytosol] + ATP [cytosol] + H2O [cytosol] -> ADP [cytosol] + H+ [cytosol] + Pi [cytosol] + 15(S)-HPETE [extracellular]. Transport of 15(S)-HPETE, Active Transport (EC 3.1.1.4), no gene assigned. PMID 23104810.
- 15(S)-HPETE [extracellular] -> 15(S)-HPETE [cytosol]. Transport of 15(S)-HPETE, Diffusion, no gene assigned. PMID 17494091, 17164132, 8593700.
- 5-aminolevulinate [cytosol] + 2 H+ [cytosol] <-> 2 H+ [extracellular] + 5-aminolevulinate [extracellular]. Transport of 5-Amino-4-Oxopentanoate, Proton Symport (EC 3.1.1.4), no gene assigned. PMID 11752223.
- H+ [extracellular] + 5-aminolevulinate [extracellular] -> 5-aminolevulinate [cytosol] + H+ [cytosol]. 5-Aminolevulinate Transport in via Proton Symport, no gene assigned. PMID 21749716.
- 11,12-EET [cytosol] + ATP [cytosol] + H2O [cytosol] -> ADP [cytosol] + H+ [cytosol] + Pi [cytosol] + 11,12-EET [extracellular]. Transport of 11, 12-EET, FATP, no gene assigned. PMID 23104810.
- 11,12-EET [extracellular] -> 11,12-EET [cytosol]. Transport of 11, 12-EET, Diffusion, no gene assigned. PMID 17494091, 17164132, 8593700.
- 14,15-EET [cytosol] + ATP [cytosol] + H2O [cytosol] -> ADP [cytosol] + H+ [cytosol] + Pi [cytosol] + 14,15-EET [extracellular]. Transport of 14, 15-EET, Active Transport, no gene assigned. PMID 9831619, 5555776, 23104810.
- 14,15-EET [extracellular] -> 14,15-EET [cytosol]. Transport of 14, 15-EET, Diffusion, no gene assigned. PMID 17494091, 17164132, 8593700.
- 12(S)-HHT [cytosol] + ATP [cytosol] + H2O [cytosol] -> ADP [cytosol] + H+ [cytosol] + Pi [cytosol] + 12(S)-HHT [extracellular]. Transport of 12S-HHT, FATP, no gene assigned. PMID 24653705, 9831619, 5555776, 23104810.
- 12(S)-HHT [extracellular] -> 12(S)-HHT [cytosol]. Transport of 12S-HHT by Diffusion, no gene assigned. PMID 17494091, 17164132, 8593700.
- 15(S)-HETrE [cytosol] + ATP [cytosol] + H2O [cytosol] -> ADP [cytosol] + H+ [cytosol] + Pi [cytosol] + 15(S)-HETrE [extracellular]. Transport of 15-Hydroxy- (8Z, 11Z, 13E)-Eicosatrienoate, Active Transport, no gene assigned. PMID 24653705, 9831619, 5555776, 23104810.
- ATP [cytosol] + H2O [cytosol] + 15(S)-HETrE [extracellular] -> 15(S)-HETrE [cytosol] + ADP [cytosol] + H+ [cytosol] + Pi [cytosol]. Transport of 15-Hydroxy- (8Z, 11Z, 13E)-Eicosatrienoate, Active, encoded by SLC27A2 or SLC27A5 or SLC27A1 or SLC27A4 or SLC27A3. PMID 16868315, 17901542, 17495600.
- 15(S)-HEPE [cytosol] + ATP [cytosol] + H2O [cytosol] -> ADP [cytosol] + H+ [cytosol] + Pi [cytosol] + 15(S)-HEPE [extracellular]. Transport of 15(S)-HEPE, Active Transport, no gene assigned. PMID 24653705, 9831619, 5555776, 23104810.
- 15(S)-HEPE [extracellular] -> 15(S)-HEPE [cytosol]. Transport of 15(S)-HEPE, Diffusion, no gene assigned. PMID 17494091, 17164132, 8593700.
- 14,15-DiHETE [cytosol] + ATP [cytosol] + H2O [cytosol] -> ADP [cytosol] + H+ [cytosol] + Pi [cytosol] + 14,15-DiHETE [extracellular]. Transport of 14, 15-DIHETE, Active Transport, no gene assigned. PMID 24653705, 9831619, 5555776, 23104810.
- 14,15-DiHETE [extracellular] -> 14,15-DiHETE [cytosol]. Transport of 14, 15-DIHETE, Diffusion, no gene assigned. PMID 17494091, 17164132, 8593700.
- ATP [cytosol] + H2O [cytosol] + thromboxane B2 [cytosol] -> ADP [cytosol] + H+ [cytosol] + Pi [cytosol] + thromboxane B2 [extracellular]. Transport of Thromboxane B2, no gene assigned. PMID 15070098.
- P-Cresol Sulfate [cytosol] -> P-Cresol Sulfate [extracellular]. Secretion of P-Cresol Sulfate, no gene assigned. PMID 21343587.
- P-Cresol Sulfate [extracellular] -> P-Cresol Sulfate [cytosol]. Uptake of P-Cresol Sulfate, no gene assigned. PMID 21343587.
- 3-Hydroxycinnamic Acid [extracellular] -> 3-Hydroxycinnamic Acid [cytosol]. 3-Hydroxycinnamic Acid Uptake, no gene assigned. PMID 12904817.
- 3-Hydroxycinnamic Acid [cytosol] -> 3-Hydroxycinnamic Acid [extracellular]. 3-Hydroxycinanmic Acid Secretion, no gene assigned. PMID 12904817.
- 3-Hydroxyphenylpropionic Acid (3-Hppa) [extracellular] -> 3-Hydroxyphenylpropionic Acid (3-Hppa) [cytosol]. 3-Hydroxyphenylpropionic Acid Uptake, no gene assigned. PMID 12904817, 12663291.
- 3-Hydroxyphenylpropionic Acid (3-Hppa) [cytosol] -> 3-Hydroxyphenylpropionic Acid (3-Hppa) [extracellular]. 3-Hydroxyphenylpropionic Acid Secretion, no gene assigned. PMID 12904817, 12663291.
- normetanephrine [extracellular] <-> normetanephrine [cytosol]. Transport of L-Normetanephrine, no gene assigned. PMID 24870542.
- 2 ATP [cytosol] + 2 H2O [cytosol] + 3 normetanephrine [cytosol] -> 2 ADP [cytosol] + 2 H+ [cytosol] + 2 Pi [cytosol] + 3 normetanephrine [extracellular]. L-Normetanephrine Seceretion via Secretory Vesicle (ATP Driven), no gene assigned. PMID 21749716.
- H+ [extracellular] + N-acetylneuraminate [extracellular] -> H+ [cytosol] + N-acetylneuraminate [cytosol]. N-Acetylneuraminate Proton Symport (EC 3.1.4.12), no gene assigned. PMID 21749716.
- N-acetylneuraminate [cytosol] -> N-acetylneuraminate [extracellular]. N-Acetylneuraminate Export, no gene assigned. PMID 25901891.
- PI pool [cytosol] -> PI pool [extracellular]. Transport of 1-Phosphatidyl-1D-Myo-Inositol, no gene assigned. PMID 8145081.
- PI pool [extracellular] -> PI pool [cytosol]. Transport of 1-Phosphatidyl-1D-Myo-Inositol, Vescicular (EC 3.6.3.44, 3.6.3.1), no gene assigned. PMID 10856719.
- 1-Palmitoylglycerophosphoinositol [cytosol] -> 1-Palmitoylglycerophosphoinositol [extracellular]. Transport of 1-Palmitoylglycerophosphoinositol, no gene assigned. PMID 8145081.
- 1-Palmitoylglycerophosphoinositol [extracellular] -> 1-Palmitoylglycerophosphoinositol [cytosol]. Transport of 1-Palmitoylglycerophosphoinositol, Vescicular, no gene assigned. PMID 10856719.
- 1-Arachidonoylglycerophosphoinositol [cytosol] -> 1-Arachidonoylglycerophosphoinositol [extracellular]. Transport of 1-Arachidonoylglycerophosphoinositol, no gene assigned. PMID 8145081.
- 1-Arachidonoylglycerophosphoinositol [extracellular] -> 1-Arachidonoylglycerophosphoinositol [cytosol]. Transport of 1-Arachidonoylglycerophosphoinositol, Vescicular, no gene assigned. PMID 10856719.
- 1-Stearoylglycerophosphoinositol [cytosol] -> 1-Stearoylglycerophosphoinositol [extracellular]. Transport of 1-Stearoylglycerophosphoinositol, no gene assigned. PMID 8145081.
- 1-Stearoylglycerophosphoinositol [extracellular] -> 1-Stearoylglycerophosphoinositol [cytosol]. Transport of 1-Stearoylglycerophosphoinositol, Vescicular, no gene assigned. PMID 10856719.
- ATP [cytosol] + H2O [cytosol] + 1-Docosahexenoylglycerophosphocholine (Delta 4, 7, 10, 13, 16, 19), Sn1-Lpc (22:6) [cytosol] -> ADP [cytosol] + H+ [cytosol] + Pi [cytosol] + 1-Docosahexenoylglycerophosphocholine (Delta 4, 7, 10, 13, 16, 19), Sn1-Lpc (22:6) [extracellular]. Transport of 1-Docosahexenoylglycerophosphocholine (Delta 4, 7, 10, 13, 16, 19), Sn1-Lpc (22:6) (EC 3.6.3.44, 3.6.3.1), encoded by ATP8B1 or ATP10A or ATP8B2 or ENSPCIG00000030349 or ENSPCIG00000037339. PMID 9070263, 11355874, 25947375.
- 1-Docosahexenoylglycerophosphocholine (Delta 4, 7, 10, 13, 16, 19), Sn1-Lpc (22:6) [extracellular] -> 1-Docosahexenoylglycerophosphocholine (Delta 4, 7, 10, 13, 16, 19), Sn1-Lpc (22:6) [cytosol]. Transport of 1-Docosahexenoylglycerophosphocholine (Delta 4, 7, 10, 13, 16, 19), Sn1-Lpc (22:6), Vescicular (EC 3.6.3.44, 3.6.3.1), no gene assigned. PMID 10856719.
- ATP [cytosol] + H2O [cytosol] + 2-Linoleoylglycerophosphocholine [cytosol] -> ADP [cytosol] + H+ [cytosol] + Pi [cytosol] + 2-Linoleoylglycerophosphocholine [extracellular]. Transport of 2-Linoleoylglycerophosphocholine (EC 3.6.3.44, 3.6.3.1), encoded by ATP8B1 or ATP10A or ATP8B2 or ENSPCIG00000030349 or ENSPCIG00000037339. PMID 9070263, 11355874, 25947375.
- 2-Linoleoylglycerophosphocholine [extracellular] -> 2-Linoleoylglycerophosphocholine [cytosol]. Transport of 2-Linoleoylglycerophosphocholine, Vescicular, no gene assigned. PMID 10856719.
- ATP [cytosol] + H2O [cytosol] + 2-Oleoylglycerophosphocholine [cytosol] -> ADP [cytosol] + H+ [cytosol] + Pi [cytosol] + 2-Oleoylglycerophosphocholine [extracellular]. Transport of 2-Oleoylglycerophosphocholine (EC 3.6.3.44, 3.6.3.1), encoded by ATP8B1 or ATP10A or ATP8B2 or ENSPCIG00000030349 or ENSPCIG00000037339. PMID 9070263, 11355874, 25947375.
- 2-Oleoylglycerophosphocholine [extracellular] -> 2-Oleoylglycerophosphocholine [cytosol]. Transport of 2-Oleoylglycerophosphocholine, Vescicular, no gene assigned. PMID 10856719.
- ATP [cytosol] + H2O [cytosol] + 2-Stearoylglycerophosphocholine [cytosol] -> ADP [cytosol] + H+ [cytosol] + Pi [cytosol] + 2-Stearoylglycerophosphocholine [extracellular]. Transport of 2-Stearoylglycerophosphocholine (EC 3.6.3.44, 3.6.3.1), encoded by ATP8B1 or ATP10A or ATP8B2 or ENSPCIG00000030349 or ENSPCIG00000037339. PMID 9070263, 11355874, 25947375.
- 2-Stearoylglycerophosphocholine [extracellular] -> 2-Stearoylglycerophosphocholine [cytosol]. Transport of 2-Stearoylglycerophosphocholine, Vescicular, no gene assigned. PMID 10856719.
- ATP [cytosol] + H2O [cytosol] + 1-Arachidonoyl-Glycero-3-Phosphocholine [cytosol] -> ADP [cytosol] + H+ [cytosol] + Pi [cytosol] + 1-Arachidonoyl-Glycero-3-Phosphocholine [extracellular]. Transport of 1-Arachidonoyl-Glycero-3-Phosphocholine (EC 3.6.3.44, 3.6.3.1), encoded by ATP8B1 or ATP10A or ATP8B2 or ENSPCIG00000030349 or ENSPCIG00000037339. PMID 9070263, 11355874, 25947375.
- 1-Arachidonoyl-Glycero-3-Phosphocholine [extracellular] -> 1-Arachidonoyl-Glycero-3-Phosphocholine [cytosol]. Transport of 1-Arachidonoyl-Glycero-3-Phosphocholine, Vescicular, no gene assigned. PMID 10856719.
- ATP [cytosol] + H2O [cytosol] + 1-Docosahexaenoylglycerophosphocholine [cytosol] -> ADP [cytosol] + H+ [cytosol] + Pi [cytosol] + 1-Docosahexaenoylglycerophosphocholine [extracellular]. Transport of 1-Docosahexaenoylglycerophosphocholine (EC 3.6.3.44, 3.6.3.1), encoded by ATP8B1 or ATP10A or ATP8B2 or ENSPCIG00000030349 or ENSPCIG00000037339. PMID 9070263, 11355874, 25947375.
- 1-Docosahexaenoylglycerophosphocholine [extracellular] -> 1-Docosahexaenoylglycerophosphocholine [cytosol]. Transport of 1-Docosahexaenoylglycerophosphocholine, Vescicular, no gene assigned. PMID 10856719.
- ATP [cytosol] + H2O [cytosol] + 1-Eicosadienoylglycerophosphocholine (Delta 11,14) [cytosol] -> ADP [cytosol] + H+ [cytosol] + Pi [cytosol] + 1-Eicosadienoylglycerophosphocholine (Delta 11,14) [extracellular]. Transport of 1-Eicosadienoylglycerophosphocholine (Delta 11, 14) (EC 3.6.3.44, 3.6.3.1), encoded by ATP8B1 or ATP10A or ATP8B2 or ENSPCIG00000030349 or ENSPCIG00000037339. PMID 9070263, 11355874, 25947375.
- 1-Eicosadienoylglycerophosphocholine (Delta 11,14) [extracellular] -> 1-Eicosadienoylglycerophosphocholine (Delta 11,14) [cytosol]. Transport of 1-Eicosadienoylglycerophosphocholine (Delta 11, 14), Vescicular, no gene assigned. PMID 10856719.
- ATP [cytosol] + H2O [cytosol] + 1-Eicosatrienoylglycerophosphocholine (Delta 11, 14, 17) [cytosol] -> ADP [cytosol] + H+ [cytosol] + Pi [cytosol] + 1-Eicosatrienoylglycerophosphocholine (Delta 11, 14, 17) [extracellular]. Transport of 1-Eicosatrienoylglycerophosphocholine (Delta 11, 14, 17) (EC 3.6.3.44, 3.6.3.1), encoded by ATP8B1 or ATP10A or ATP8B2 or ENSPCIG00000030349 or ENSPCIG00000037339. PMID 9070263, 11355874, 25947375.
- 1-Eicosatrienoylglycerophosphocholine (Delta 11, 14, 17) [extracellular] -> 1-Eicosatrienoylglycerophosphocholine (Delta 11, 14, 17) [cytosol]. Transport of 1-Eicosatrienoylglycerophosphocholine (Delta 11, 14, 17), Vescicular, no gene assigned. PMID 10856719.
- ATP [cytosol] + H2O [cytosol] + 1-Heptadecanoylglycerophosphocholine [cytosol] -> ADP [cytosol] + H+ [cytosol] + Pi [cytosol] + 1-Heptadecanoylglycerophosphocholine [extracellular]. Transport of 1-Heptadecanoylglycerophosphocholine (EC 3.6.3.44, 3.6.3.1), encoded by ATP8B1 or ATP10A or ATP8B2 or ENSPCIG00000030349 or ENSPCIG00000037339. PMID 9070263, 11355874, 25947375.
- 1-Heptadecanoylglycerophosphocholine [extracellular] -> 1-Heptadecanoylglycerophosphocholine [cytosol]. Transport of 1-Heptadecanoylglycerophosphocholine, Vescicular, no gene assigned. PMID 10856719.
- ATP [cytosol] + H2O [cytosol] + 1-Linoleoylglycerophosphocholine (Delta 9,12) [cytosol] -> ADP [cytosol] + H+ [cytosol] + Pi [cytosol] + 1-Linoleoylglycerophosphocholine (Delta 9,12) [extracellular]. Transport of 1-Linoleoylglycerophosphocholine (Delta 9, 12) (EC 3.6.3.44, 3.6.3.1), encoded by ATP8B1 or ATP10A or ATP8B2 or ENSPCIG00000030349 or ENSPCIG00000037339. PMID 9070263, 11355874, 25947375.
- 1-Linoleoylglycerophosphocholine (Delta 9,12) [extracellular] -> 1-Linoleoylglycerophosphocholine (Delta 9,12) [cytosol]. Transport of 1-Linoleoylglycerophosphocholine (Delta 9, 12), Vescicular (EC 3.6.3.44, 3.6.3.1), no gene assigned. PMID 10856719.
- ATP [cytosol] + H2O [cytosol] + 1-Myristoylglycerophosphocholine [cytosol] -> ADP [cytosol] + H+ [cytosol] + Pi [cytosol] + 1-Myristoylglycerophosphocholine [extracellular]. Transport of 1-Myristoylglycerophosphocholine (EC 3.6.3.44, 3.6.3.1), encoded by ATP8B1 or ATP10A or ATP8B2 or ENSPCIG00000030349 or ENSPCIG00000037339. PMID 9070263, 11355874, 25947375.

Subsystem: Transport reactions